One subsystem of EMBL GEMs Enterococcus canis NBRC 100695, a genome-scale metabolic model of Enterococcus canis NBRC 100695: 6 reactions and 8 genes.
The model file names no subsystems; reactions are grouped by the subsystem or pathway that their identifiers have in BiGG, VMH, KEGG or MetaCyc, so a group may be only a fragment of its pathway.

1. Methylglyoxal synthase, EC 4.2.3.3
   Dihydroxyacetone phosphate => Methylglyoxal + Phosphate  (cytosol)
   Genes: WP_067394335.1 or WP_067395583.1 (can also be spontaneous)

2. Aldose reductase (methylglyoxal), EC 1.1.1.-
   H+ + Methylglyoxal + NADPH => Acetol + NADP+  (cytosol)
   Genes: WP_067390766.1 or WP_067391251.1 or WP_067391404.1

3. D-Lactaldehyde:NAD+ 1-oxidoreductase, EC 1.1.1.79
   H+ + Methylglyoxal + NADH => D-Lactaldehyde + NAD+  (cytosol)
   Genes: WP_067391525.1

4. Lacaldehyde reductase (R-propane-1,2-diol forming), EC 1.1.1.77
   H+ + D-Lactaldehyde + NADH <=> (R)-Propane-1,2-diol + NAD+  (cytosol)

5. Lactoylglutathione lyase, EC 4.4.1.5
   Reduced glutathione + Methylglyoxal => (R)-S-Lactoylglutathione  (cytosol)
   Genes: WP_067393048.1

6. Hydroxyacylglutathione hydrolase, EC 3.1.2.6
   H2O + (R)-S-Lactoylglutathione => Reduced glutathione + H+ + D-Lactate  (cytosol)
   Genes: WP_067390525.1

Genes: WP_067390766.1, WP_067391251.1, WP_067391404.1, WP_067390525.1, WP_067391525.1, WP_067393048.1, WP_067394335.1, WP_067395583.1

Subsystem: Methylglyoxal Metabolism